QRICH1: predicted functional interactions
Reactome functional interaction network. Organism: Homo sapiens.

QRICH1 has a predicted functional interaction (classifier score) with NFIX (0.91), USP19 (0.91).